L-histidine degradation into L-glutamate in Dokdonia pacifica

Class: Amino-acid degradation. Proteins placed by automatic annotation (unreviewed entries).

Sub-pathway: N-formimidoyl-L-glutamate from L-histidine
Step 1 of 3: histidine ammonia-lyase (EC 4.3.1.3). Genes: SAMN06265376_102417 (A0A238YXL4)
  L-histidine = trans-urocanate + NH4(+) [RHEA:21232]
Step 2 of 3: urocanate hydratase (EC 4.2.1.49). Genes: SAMN06265376_101123 (A0A238VNR6)
  4-imidazolone-5-propanoate = trans-urocanate + H2O [RHEA:13101]
Step 3 of 3: imidazolonepropionase (EC 3.5.2.7). Genes: hutI (SAMN06265376_10328, A0A238Z9J6)
  4-imidazolone-5-propanoate + H2O = N-formimidoyl-L-glutamate [RHEA:23660]
